# Fatty acid biosynthesis - Halichoeres trimaculatus (threespot wrasse)
KEGG pathway htc00061
Organism: Halichoeres trimaculatus (threespot wrasse) (Eukaryotes > Animals > Fishes > other Teleostei)
Projected from a reference pathway through KEGG orthologs, so not all of it need apply to this organism.
Only part of this genome's gene assignments is listed here.
Class: Metabolism > Lipid metabolism

[Fatty acid biosynthesis, elongation (module M00083, complete in this genome)]
1. Acetyl-[acyl-carrier protein] + Malonyl-[acyl-carrier protein] => Acetoacetyl-[acp]. Acetyl-[acyl-carrier protein] + Malonyl-[acyl-carrier protein] <=> Acetoacetyl-[acp] + CO2 + Acyl-carrier protein (R04355, EC 2.3.1.179, 2.3.1.85). Catalysed by fatty acid synthase, animal type: fasn (141784898); 3-oxoacyl-[acyl-carrier-protein] synthase II: oxsm (141802984).
2. Acetoacetyl-[acp] <=> (3R)-3-Hydroxybutanoyl-[acyl-carrier protein]. (3R)-3-Hydroxybutanoyl-[acyl-carrier protein] + NADP+ <=> Acetoacetyl-[acp] + NADPH + H+ (R04533, EC 2.3.1.85, 1.1.1.-). Catalysed by fatty acid synthase, animal type: fasn; carbonyl reductase 4 / 3-oxoacyl-[acyl-carrier protein] reductase beta subunit: cbr4 (141788660).
3. (3R)-3-Hydroxybutanoyl-[acyl-carrier protein] <=> But-2-enoyl-[acyl-carrier protein]. (3R)-3-Hydroxybutanoyl-[acyl-carrier protein] <=> But-2-enoyl-[acyl-carrier protein] + H2O (R04428, EC 2.3.1.85, 4.2.1.-). Catalysed by fatty acid synthase, animal type: fasn; 3-hydroxyacyl-thioester dehydratase, animal type: rpp14 (141793818).
4. But-2-enoyl-[acyl-carrier protein] <=> Butyryl-[acp]. Butyryl-[acp] + NADP+ <=> But-2-enoyl-[acyl-carrier protein] + NADPH + H+ (R04430, EC 2.3.1.85, 1.3.1.-). Catalysed by fatty acid synthase, animal type: fasn; mitochondrial enoyl-[acyl-carrier protein] reductase / trans-2-enoyl-CoA reductase: mecr (141800275).
5. Butyryl-[acp] + Malonyl-[acyl-carrier protein] => 3-Oxohexanoyl-[acp]. Butyryl-[acp] + Malonyl-[acyl-carrier protein] <=> 3-Oxohexanoyl-[acp] + CO2 + Acyl-carrier protein (R04952, EC 2.3.1.179, 2.3.1.85). Catalysed by fatty acid synthase, animal type: fasn; 3-oxoacyl-[acyl-carrier-protein] synthase II: oxsm.
6. 3-Oxohexanoyl-[acp] <=> (3R)-3-Hydroxyhexanoyl-[acyl-carrier protein]. (3R)-3-Hydroxyhexanoyl-[acyl-carrier protein] + NADP+ <=> 3-Oxohexanoyl-[acp] + NADPH + H+ (R04953, EC 2.3.1.85, 1.1.1.-). Catalysed by fatty acid synthase, animal type: fasn; carbonyl reductase 4 / 3-oxoacyl-[acyl-carrier protein] reductase beta subunit: cbr4.
7. (3R)-3-Hydroxyhexanoyl-[acyl-carrier protein] <=> trans-Hex-2-enoyl-[acp]. (3R)-3-Hydroxyhexanoyl-[acyl-carrier protein] <=> trans-Hex-2-enoyl-[acp] + H2O (R04954, EC 2.3.1.85, 4.2.1.-). Catalysed by fatty acid synthase, animal type: fasn; 3-hydroxyacyl-thioester dehydratase, animal type: rpp14.
8. trans-Hex-2-enoyl-[acp] <=> Hexanoyl-[acp]. Hexanoyl-[acp] + NADP+ <=> trans-Hex-2-enoyl-[acp] + NADPH + H+ (R04956, EC 2.3.1.85, 1.3.1.-). Catalysed by fatty acid synthase, animal type: fasn; mitochondrial enoyl-[acyl-carrier protein] reductase / trans-2-enoyl-CoA reductase: mecr.
9. Hexanoyl-[acp] + Malonyl-[acyl-carrier protein] => 3-Oxooctanoyl-[acp]. Hexanoyl-[acp] + Malonyl-[acyl-carrier protein] <=> 3-Oxooctanoyl-[acp] + CO2 + Acyl-carrier protein (R04957, EC 2.3.1.179, 2.3.1.85). Catalysed by fatty acid synthase, animal type: fasn; 3-oxoacyl-[acyl-carrier-protein] synthase II: oxsm.
10. 3-Oxooctanoyl-[acp] <=> (3R)-3-Hydroxyoctanoyl-[acyl-carrier protein]. (3R)-3-Hydroxyoctanoyl-[acyl-carrier protein] + NADP+ <=> 3-Oxooctanoyl-[acp] + NADPH + H+ (R04536, EC 2.3.1.85, 1.1.1.-). Catalysed by fatty acid synthase, animal type: fasn; carbonyl reductase 4 / 3-oxoacyl-[acyl-carrier protein] reductase beta subunit: cbr4.
11. (3R)-3-Hydroxyoctanoyl-[acyl-carrier protein] <=> trans-Oct-2-enoyl-[acp]. (3R)-3-Hydroxyoctanoyl-[acyl-carrier protein] <=> trans-Oct-2-enoyl-[acp] + H2O (R04537, EC 2.3.1.85, 4.2.1.-). Catalysed by fatty acid synthase, animal type: fasn; 3-hydroxyacyl-thioester dehydratase, animal type: rpp14.
12. trans-Oct-2-enoyl-[acp] <=> Octanoyl-[acp]. Octanoyl-[acp] + NADP+ <=> trans-Oct-2-enoyl-[acp] + NADPH + H+ (R04959, EC 2.3.1.85, 1.3.1.-). Catalysed by fatty acid synthase, animal type: fasn; mitochondrial enoyl-[acyl-carrier protein] reductase / trans-2-enoyl-CoA reductase: mecr.
13. Octanoyl-[acp] + Malonyl-[acyl-carrier protein] => 3-Oxodecanoyl-[acp]. Octanoyl-[acp] + Malonyl-[acyl-carrier protein] <=> 3-Oxodecanoyl-[acp] + CO2 + Acyl-carrier protein (R04960, EC 2.3.1.179, 2.3.1.85). Catalysed by fatty acid synthase, animal type: fasn; 3-oxoacyl-[acyl-carrier-protein] synthase II: oxsm.
14. 3-Oxodecanoyl-[acp] <=> (3R)-3-Hydroxydecanoyl-[acyl-carrier protein]. (3R)-3-Hydroxydecanoyl-[acyl-carrier protein] + NADP+ <=> 3-Oxodecanoyl-[acp] + NADPH (R04534, EC 2.3.1.85, 1.1.1.-). Catalysed by fatty acid synthase, animal type: fasn; carbonyl reductase 4 / 3-oxoacyl-[acyl-carrier protein] reductase beta subunit: cbr4.
15. (3R)-3-Hydroxydecanoyl-[acyl-carrier protein] <=> trans-Dec-2-enoyl-[acp]. (3R)-3-Hydroxydecanoyl-[acyl-carrier protein] <=> trans-Dec-2-enoyl-[acp] + H2O (R04535, EC 2.3.1.85, 4.2.1.-). Catalysed by fatty acid synthase, animal type: fasn; 3-hydroxyacyl-thioester dehydratase, animal type: rpp14.
16. trans-Dec-2-enoyl-[acp] <=> Decanoyl-[acp]. Decanoyl-[acp] + NADP+ <=> trans-Dec-2-enoyl-[acp] + NADPH + H+ (R04962, EC 2.3.1.85, 1.3.1.-). Catalysed by fatty acid synthase, animal type: fasn; mitochondrial enoyl-[acyl-carrier protein] reductase / trans-2-enoyl-CoA reductase: mecr.
17. Decanoyl-[acp] + Malonyl-[acyl-carrier protein] => 3-Oxododecanoyl-[acp]. Decanoyl-[acp] + Malonyl-[acyl-carrier protein] <=> 3-Oxododecanoyl-[acp] + CO2 + Acyl-carrier protein (R04963, EC 2.3.1.179, 2.3.1.85). Catalysed by fatty acid synthase, animal type: fasn; 3-oxoacyl-[acyl-carrier-protein] synthase II: oxsm.
18. 3-Oxododecanoyl-[acp] <=> (3R)-3-Hydroxydodecanoyl-[acyl-carrier protein]. (3R)-3-Hydroxydodecanoyl-[acyl-carrier protein] + NADP+ <=> 3-Oxododecanoyl-[acp] + NADPH + H+ (R04964, EC 2.3.1.85, 1.1.1.-). Catalysed by fatty acid synthase, animal type: fasn; carbonyl reductase 4 / 3-oxoacyl-[acyl-carrier protein] reductase beta subunit: cbr4.
19. (3R)-3-Hydroxydodecanoyl-[acyl-carrier protein] <=> trans-Dodec-2-enoyl-[acp]. (3R)-3-Hydroxydodecanoyl-[acyl-carrier protein] <=> trans-Dodec-2-enoyl-[acp] + H2O (R04965, EC 2.3.1.85, 4.2.1.-). Catalysed by fatty acid synthase, animal type: fasn; 3-hydroxyacyl-thioester dehydratase, animal type: rpp14.
20. trans-Dodec-2-enoyl-[acp] <=> Dodecanoyl-[acyl-carrier protein]. Dodecanoyl-[acyl-carrier protein] + NADP+ <=> trans-Dodec-2-enoyl-[acp] + NADPH + H+ (R04725, EC 2.3.1.85, 1.3.1.-). Catalysed by fatty acid synthase, animal type: fasn; mitochondrial enoyl-[acyl-carrier protein] reductase / trans-2-enoyl-CoA reductase: mecr.
21. Dodecanoyl-[acyl-carrier protein] + Malonyl-[acyl-carrier protein] => 3-Oxotetradecanoyl-[acp]. Dodecanoyl-[acyl-carrier protein] + Malonyl-[acyl-carrier protein] <=> 3-Oxotetradecanoyl-[acp] + CO2 + Acyl-carrier protein (R04726, EC 2.3.1.179, 2.3.1.85). Catalysed by fatty acid synthase, animal type: fasn; 3-oxoacyl-[acyl-carrier-protein] synthase II: oxsm.
22. 3-Oxotetradecanoyl-[acp] <=> (3R)-3-Hydroxytetradecanoyl-[acyl-carrier protein]. (3R)-3-Hydroxytetradecanoyl-[acyl-carrier protein] + NADP+ <=> 3-Oxotetradecanoyl-[acp] + NADPH + H+ (R04566, EC 2.3.1.85, 1.1.1.-). Catalysed by fatty acid synthase, animal type: fasn; carbonyl reductase 4 / 3-oxoacyl-[acyl-carrier protein] reductase beta subunit: cbr4.
23. (3R)-3-Hydroxytetradecanoyl-[acyl-carrier protein] <=> trans-Tetradec-2-enoyl-[acp]. (3R)-3-Hydroxytetradecanoyl-[acyl-carrier protein] <=> trans-Tetradec-2-enoyl-[acp] + H2O (R04568, EC 2.3.1.85, 4.2.1.-). Catalysed by fatty acid synthase, animal type: fasn; 3-hydroxyacyl-thioester dehydratase, animal type: rpp14.
24. trans-Tetradec-2-enoyl-[acp] <=> Tetradecanoyl-[acp]. Tetradecanoyl-[acp] + NADP+ <=> trans-Tetradec-2-enoyl-[acp] + NADPH + H+ (R04967, EC 2.3.1.85, 1.3.1.-). Catalysed by fatty acid synthase, animal type: fasn; mitochondrial enoyl-[acyl-carrier protein] reductase / trans-2-enoyl-CoA reductase: mecr.
25. Tetradecanoyl-[acp] + Malonyl-[acyl-carrier protein] => 3-Oxohexadecanoyl-[acp]. Tetradecanoyl-[acp] + Malonyl-[acyl-carrier protein] <=> 3-Oxohexadecanoyl-[acp] + CO2 + Acyl-carrier protein (R04968, EC 2.3.1.179, 2.3.1.85). Catalysed by fatty acid synthase, animal type: fasn; 3-oxoacyl-[acyl-carrier-protein] synthase II: oxsm.
26. 3-Oxohexadecanoyl-[acp] <=> (3R)-3-Hydroxypalmitoyl-[acyl-carrier protein]. (3R)-3-Hydroxypalmitoyl-[acyl-carrier protein] + NADP+ <=> 3-Oxohexadecanoyl-[acp] + NADPH + H+ (R04543, EC 2.3.1.85, 1.1.1.-). Catalysed by fatty acid synthase, animal type: fasn; carbonyl reductase 4 / 3-oxoacyl-[acyl-carrier protein] reductase beta subunit: cbr4.
27. (3R)-3-Hydroxypalmitoyl-[acyl-carrier protein] <=> trans-Hexadec-2-enoyl-[acp]. (3R)-3-Hydroxypalmitoyl-[acyl-carrier protein] <=> trans-Hexadec-2-enoyl-[acp] + H2O (R04544, EC 2.3.1.85, 4.2.1.-). Catalysed by fatty acid synthase, animal type: fasn; 3-hydroxyacyl-thioester dehydratase, animal type: rpp14.
28. trans-Hexadec-2-enoyl-[acp] <=> Hexadecanoyl-[acp]. Hexadecanoyl-[acp] + NADP+ <=> trans-Hexadec-2-enoyl-[acp] + NADPH + H+ (R04970, EC 2.3.1.85, 1.3.1.-). Catalysed by fatty acid synthase, animal type: fasn; mitochondrial enoyl-[acyl-carrier protein] reductase / trans-2-enoyl-CoA reductase: mecr.

[Fatty acid biosynthesis, initiation (module M00082, complete in this genome)]
1. Acetyl-CoA <=> Malonyl-CoA. ATP + Acetyl-CoA + HCO3- <=> ADP + Orthophosphate + Malonyl-CoA (R00742, EC 6.4.1.2). Catalysed by acetyl-CoA carboxylase / biotin carboxylase 2: acacb (141791122); acetyl-CoA carboxylase / biotin carboxylase 1: acaca (141792300).
2. Malonyl-CoA => Malonyl-[acyl-carrier protein]. Malonyl-CoA + Acyl-carrier protein <=> CoA + Malonyl-[acyl-carrier protein] (R01626, EC 2.3.1.85). Catalysed by fatty acid synthase, animal type: fasn.
3. From the substrate of step 1: Acetyl-CoA => Acetyl-[acyl-carrier protein]. Acetyl-CoA + Acyl-carrier protein <=> CoA + Acetyl-[acyl-carrier protein] (R01624, EC 2.3.1.85). Catalysed by fatty acid synthase, animal type: fasn.
4. Acetyl-[acyl-carrier protein] + Malonyl-[acyl-carrier protein] => Acetoacetyl-[acp]. Reaction R04355 (fasn, oxsm), as in step 1 of module M00083.

[Further reactions]
- Hexadecanoic acid => Palmitoyl-CoA. ATP + Hexadecanoic acid + CoA <=> AMP + Palmitoyl-CoA + Diphosphate (R01280, EC 6.2.1.3). Catalysed by long-chain-fatty-acid---CoA ligase: acsl5 (141784941), acsl1a (141785056), acsl2 (141790465), acsl6 (141791430), acsl4a (141793272), 141793615, acsl3a (141797910), acsl3b (141804568); long-chain-fatty-acid---CoA ligase: acsbg2 (141788839), 141790475.
- Acyl-[acyl-carrier protein] + Malonyl-[acyl-carrier protein] => 3-Oxoacyl-[acyl-carrier protein]. Acyl-[acyl-carrier protein] + Malonyl-[acyl-carrier protein] <=> 3-Oxoacyl-[acyl-carrier protein] + CO2 + Acyl-carrier protein (R02768, EC 2.3.1.179). Catalysed by 3-oxoacyl-[acyl-carrier-protein] synthase II: oxsm.
- 3-Oxoacyl-[acyl-carrier protein] <=> (3R)-3-Hydroxyacyl-[acyl-carrier protein]. (3R)-3-Hydroxyacyl-[acyl-carrier protein] + NADP+ <=> 3-Oxoacyl-[acyl-carrier protein] + NADPH + H+ (R02767, EC 1.1.1.-). Catalysed by carbonyl reductase 4 / 3-oxoacyl-[acyl-carrier protein] reductase beta subunit: cbr4.
- (3R)-3-Hydroxyacyl-[acyl-carrier protein] <=> trans-2,3-Dehydroacyl-[acyl-carrier protein]. (3R)-3-Hydroxyacyl-[acyl-carrier protein] <=> trans-2,3-Dehydroacyl-[acyl-carrier protein] + H2O (R10208, EC 4.2.1.-). Catalysed by 3-hydroxyacyl-thioester dehydratase, animal type: rpp14.
- trans-2,3-Dehydroacyl-[acyl-carrier protein] <=> Acyl-[acyl-carrier protein]. Acyl-[acyl-carrier protein] + NADP+ <=> trans-2,3-Dehydroacyl-[acyl-carrier protein] + NADPH + H+ (R01404, EC 1.3.1.-). Catalysed by fatty acid synthase, animal type: fasn; mitochondrial enoyl-[acyl-carrier protein] reductase / trans-2-enoyl-CoA reductase: mecr.
- Hexadecanoyl-[acp] + Malonyl-[acyl-carrier protein] => 3-Oxostearoyl-[acp]. Hexadecanoyl-[acp] + Malonyl-[acyl-carrier protein] <=> 3-Oxostearoyl-[acp] + Acyl-carrier protein + CO2 (R07762, EC 2.3.1.179). Catalysed by 3-oxoacyl-[acyl-carrier-protein] synthase II: oxsm.
- Octanoyl-[acp] => Octanoic acid. Octanoyl-[acp] + H2O <=> Acyl-carrier protein + Octanoic acid (R08157, EC 3.1.2.21). Catalysed by medium-chain acyl-[acyl-carrier-protein] hydrolase: olah (141803520).
- Decanoyl-[acp] => Decanoic acid. Decanoyl-[acp] + H2O <=> Acyl-carrier protein + Decanoic acid (R08158, EC 3.1.2.21). Catalysed by medium-chain acyl-[acyl-carrier-protein] hydrolase: olah.
- Dodecanoyl-[acyl-carrier protein] => Dodecanoic acid. Dodecanoyl-[acyl-carrier protein] + H2O <=> Acyl-carrier protein + Dodecanoic acid (R04014, EC 3.1.2.21). Catalysed by medium-chain acyl-[acyl-carrier-protein] hydrolase: olah.
- Tetradecanoyl-[acp] => Tetradecanoic acid. Tetradecanoyl-[acp] + H2O <=> Acyl-carrier protein + Tetradecanoic acid (R08159, EC 3.1.2.14). Catalysed by fatty acid synthase, animal type: fasn.
- Hexadecanoyl-[acp] => Hexadecanoic acid. Hexadecanoyl-[acp] + H2O <=> Acyl-carrier protein + Hexadecanoic acid (R01706, EC 2.3.1.85). Catalysed by fatty acid synthase, animal type: fasn.
- Malonyl-CoA + Acetyl-CoA => Long-chain fatty acid. Acetyl-CoA + n Malonyl-CoA + 2n NADPH + 2n H+ <=> Long-chain fatty acid + n CO2 + 2n NADP+ + (n+1) CoA + n H2O (R05188, EC 2.3.1.85). Catalysed by fatty acid synthase, animal type: fasn.
- Long-chain fatty acid => Long-chain acyl-CoA. ATP + Long-chain fatty acid + CoA <=> AMP + Diphosphate + Long-chain acyl-CoA (R00390, EC 6.2.1.3). Catalysed by long-chain-fatty-acid---CoA ligase: acsl5, acsl1a, acsl2, acsl6, acsl4a, 141793615, acsl3a, acsl3b; long-chain-fatty-acid---CoA ligase: acsbg2, 141790475.
- Malonate => Malonyl-CoA. ATP + Malonate + CoA <=> AMP + Diphosphate + Malonyl-CoA (R12300, EC 6.2.1.76, 6.2.1.-). Catalysed by malonyl-CoA/methylmalonyl-CoA synthetase: acsf3 (141787637).
- Long-chain acyl-[acyl-carrier protein] => Long-chain fatty acid. Long-chain acyl-[acyl-carrier protein] + H2O <=> Acyl-carrier protein + Long-chain fatty acid (R12329, EC 3.1.2.21). Catalysed by medium-chain acyl-[acyl-carrier-protein] hydrolase: olah.

[Other genes on the map]
- hsd17b8 (141803140): 17beta-estradiol 17-dehydrogenase / 3alpha(17beta)-hydroxysteroid dehydrogenase (NAD+) / 3-oxoacyl-[acyl-carrier protein] reductase alpha subunit [K13370; EC 1.1.1.62, 1.1.1.239]

[Modules complete in this genome]
- beta-Oxidation, acyl-CoA synthesis (M00086)
- Fatty acid biosynthesis, initiation (M00082)
- Fatty acid biosynthesis, elongation (M00083)
